One subsystem of Gut microbiome atlas model msp_1323, a genome-scale metabolic model of unclassified Flavonifractor (metagenomic species pangenome msp_1323): 11 reactions.
The model file names no subsystems; reactions are grouped by the subsystem or pathway that their identifiers have in BiGG, VMH, KEGG or MetaCyc, so a group may be only a fragment of its pathway.

reaction | equation | compartment | EC | gene rule | PMID
2-Acetolactate pyruvate-lyase (carboxylating) | 2 Pyruvate + H+ => CO2 + ALCTT | cytosol | 2.2.1.6, 4.1.3.18 | - | -
2,3-Dihydroxy-3-methylbutanoate:NADP+ oxidoreductase (isomerizing) | NADPH + H+ + ALCTT => NADP + 2,3-Dihydroxy-isovalerate | cytosol | 1.1.1.86 | - | -
2,3-Dihydroxy-3-methylbutanoate hydro-lyase | 2,3-Dihydroxy-isovalerate => H2O + 3-Methyl-2-oxobutanoate | cytosol | 4.2.1.9 | - | -
5,10-Methylenetetrahydrofolate:3-methyl-2-oxobutanoate | H2O + 3-Methyl-2-oxobutanoate + 5-10-Methylenetetrahydrofolate <=> Tetrahydrofolate + 2-Dehydropantoate | cytosol | 2.1.2.11 | - | -
ATP:pantothenate 4'-phosphotransferase | ATP + Pantetheine => ADP + Phosphopantetheine | cytosol | 2.7.1.33, 2.7.1.34 | - | -
ATP:pantetheine-4'-phosphate adenylyltransferase | ATP + Phosphopantetheine <=> PPi + Dephospho-CoA | cytosol | 2.7.7.3 | - | -
ATP:dephospho-CoA 3'-phosphotransferase | ATP + Dephospho-CoA => ADP + CoA | cytosol | 2.7.1.24 | - | -
ATP:pantothenate 4'-phosphotransferase | ATP + N-Pantothenoylcysteine <=> ADP + (R)-4'-Phosphopantothenoyl-L-cysteine | cytosol | 2.7.1.33 | - | -
N-[(R)-4'-Phosphopantothenoyl]-L-cysteine carboxy-lyase | H+ + (R)-4'-Phosphopantothenoyl-L-cysteine => CO2 + Phosphopantetheine | cytosol | 4.1.1.36 | - | -
ATP:pantothenate 4'-phosphotransferase | ATP + PAN => ADP + 4-phosphopantothenate | cytosol | 2.7.1.33 | - | -
phosphopantothenate-cysteine ligase | CTP + L-Cysteine + 4-phosphopantothenate => PPi + CMP + (R)-4'-Phosphopantothenoyl-L-cysteine | cytosol | 6.3.2.5 | - | -

Subsystem: Pantothenate and CoA biosynthesis